Tetrahydrofolate interconversion in Frisingicoccus caecimuris

Class: One-carbon metabolism. Proteins placed by automatic annotation (unreviewed entries).

Member: glycine hydroxymethyltransferase (EC 2.1.2.1). Genes: glyA (EV212_10520, A0A4R2LDG1)
  (6R)-5,10-methylene-5,6,7,8-tetrahydrofolate + glycine + H2O = (6S)-5,6,7,8-tetrahydrofolate + L-serine [RHEA:15481]
Member: methylenetetrahydrofolate reductase (NADH) (EC 1.5.1.54); methylenetetrahydrofolate reductase [NAD(P)H] (EC 1.5.1.20). Genes: EV212_12122 (A0A4R2L5Y1)
  (6S)-5-methyl-5,6,7,8-tetrahydrofolate + NAD(+) = (6R)-5,10-methylene-5,6,7,8-tetrahydrofolate + NADH + H(+) [RHEA:19821]
Member: formate--tetrahydrofolate ligase (EC 6.3.4.3). Genes: fhs (EV212_1169, A0A4R2L5B8)
  (6S)-5,6,7,8-tetrahydrofolate + formate + ATP = (6R)-10-formyltetrahydrofolate + ADP + phosphate [RHEA:20221]
Member: methylenetetrahydrofolate dehydrogenase (NADP(+)) (EC 1.5.1.5); methenyltetrahydrofolate cyclohydrolase (EC 3.5.4.9). Genes: folD (EV212_11610, A0A4R2L8U5)
  (6R)-5,10-methylene-5,6,7,8-tetrahydrofolate + NADP(+) = (6R)-5,10-methenyltetrahydrofolate + NADPH [RHEA:22812]
  (6R)-5,10-methenyltetrahydrofolate + H2O = (6R)-10-formyltetrahydrofolate + H(+) [RHEA:23700]
